RNA polymerase in Polymorphospora rubra NBRC 101157

Genome GCF_018324255.1 (Actinomycetota); 7 of 16 orthologous groups present.

- RpoA, DNA-directed RNA polymerase, alpha subunit/40 kD subunit (COG0202): Prubr_RS07685 (WP_212822977.1, 340 aa)
- RpoB, DNA-directed RNA polymerase, beta subunit/140 kD subunit (COG0085): Prubr_RS07875 (WP_212823097.1, 1143 aa)
- RpoC, DNA-directed RNA polymerase, beta' subunit/160 kD subunit (COG0086): Prubr_RS07870 (WP_212823086.1, 1295 aa)
- RpoD, DNA-directed RNA polymerase, sigma subunit (sigma70/sigma32) (COG0568): Prubr_RS04955 (WP_212822066.1, 333 aa), Prubr_RS20370 (WP_212816522.1, 341 aa), Prubr_RS20505 (WP_212816542.1, 544 aa)
- RpoE, DNA-directed RNA polymerase specialized sigma subunit, sigma24 family (COG1595): Prubr_RS03395 (WP_246568266.1, 332 aa), Prubr_RS03430 (WP_212827408.1, 172 aa), Prubr_RS08080 (WP_212827729.1, 183 aa), Prubr_RS08735 (WP_212823571.1, 178 aa), Prubr_RS08970 (WP_212823703.1, 163 aa), Prubr_RS10220 (WP_212824303.1, 274 aa), Prubr_RS10620 (WP_212827846.1, 171 aa), Prubr_RS11760 (WP_212824830.1, 167 aa), Prubr_RS12225 (WP_246568918.1, 251 aa), Prubr_RS12895 (WP_212825189.1, 184 aa), Prubr_RS15880 (WP_212826209.1, 212 aa), Prubr_RS16680 (WP_212826477.1, 166 aa), Prubr_RS16725 (WP_246568752.1, 310 aa), Prubr_RS17345 (WP_281425925.1, 269 aa), Prubr_RS17540 (WP_246568783.1, 240 aa), Prubr_RS20780 (WP_212816584.1, 308 aa), Prubr_RS20965 (WP_212816612.1, 173 aa), Prubr_RS22625 (WP_246567508.1, 176 aa), Prubr_RS23330 (WP_212817024.1, 332 aa), Prubr_RS25980 (WP_212817548.1, 706 aa), Prubr_RS26005 (WP_246567651.1, 161 aa), Prubr_RS26625 (WP_212817649.1, 176 aa), Prubr_RS27330 (WP_212817770.1, 170 aa), Prubr_RS27980 (WP_212817876.1, 194 aa), Prubr_RS29345 (WP_212818122.1, 163 aa), Prubr_RS31960 (WP_281425856.1, 290 aa), Prubr_RS32640 (WP_212819065.1, 291 aa), Prubr_RS32855 (WP_212819136.1, 177 aa), Prubr_RS33290 (WP_212819279.1, 167 aa), Prubr_RS35305 (WP_212819932.1, 173 aa), Prubr_RS35410 (WP_212819968.1, 298 aa), Prubr_RS35615 (WP_212820036.1, 310 aa), Prubr_RS35660 (WP_212820052.1, 183 aa)
- RpoZ, DNA-directed RNA polymerase, subunit K/omega (COG1758): Prubr_RS24075 (WP_067373935.1, 87 aa)
- FliA, DNA-directed RNA polymerase specialized sigma subunit (COG1191): Prubr_RS04980 (WP_246568851.1, 242 aa), Prubr_RS23440 (WP_212828398.1, 256 aa), Prubr_RS33900 (WP_212819472.1, 395 aa)
Not found in this genome: RpoE (COG3343), RpoEps (COG5503), RpoF (COG1460), RpoN (COG1508), RPB5 (COG2012), RPB7 (COG1095), RPB9 (COG1594), RPB11 (COG1761), RPC10 (COG1996)
